Zymosterol biosynthesis in Camelus dromedarius

Class: Steroid biosynthesis. Proteins placed by automatic annotation (unreviewed entries).

Sub-pathway: zymosterol from lanosterol
Step 5 of 6: 3beta-hydroxysteroid 3-dehydrogenase (EC 1.1.1.270); 17beta-estradiol 17-dehydrogenase (EC 1.1.1.62); 3beta-(or 20alpha)-hydroxysteroid dehydrogenase (EC 1.1.1.210). Genes: Cadr_000024489 (A0A5N4CQ65)
  a 3beta-hydroxysteroid + NADP(+) = a 3-oxosteroid + NADPH + H(+) [RHEA:34787]
  3-dehydro-4alpha-methylzymosterol + NADPH + H(+) = 4alpha-methylzymosterol + NADP(+) [RHEA:36379]
  zymosterone + NADPH + H(+) = zymosterol + NADP(+) [RHEA:33459]
  17beta-estradiol + NADP(+) = estrone + NADPH + H(+) [RHEA:24616]
  5alpha-cholest-8-en-3-one + NADPH + H(+) = 5alpha-cholest-8-en-3beta-ol + NADP(+) [RHEA:46852]
  4alpha-methyl-5alpha-cholest-7-en-3beta-ol + NADP(+) = 4alpha-methyl-5alpha-cholest-7-en-3-one + NADPH + H(+) [RHEA:18409]
  4alpha-methyl-5alpha-cholest-8-en-3-one + NADPH + H(+) = 4alpha-methyl-5alpha-cholest-8-en-3beta-ol + NADP(+) [RHEA:46832]
  5alpha-androstane-3beta,17beta-diol + NADP(+) = 17beta-hydroxy-5alpha-androstan-3-one + NADPH + H(+) [RHEA:16297]
